A KEGG organism pathway
Organism: Sphingosinicella sp. BN140058 (Prokaryotes > Bacteria > Alphaproteobacteria > Sphingosinicella)
The steps and any description are KEGG's general ones. This genome's genes are matched to them by orthology.
Only part of this genome's gene assignments is listed here.

Reaction sequence 1:
1) D-Glucuronate <=> D-Fructuronate (R01482, EC 5.3.1.12). Catalysed by glucuronate isomerase: uxaC (ETR14_05350).
2) D-Fructuronate <=> D-Mannonate. D-Mannonate + NAD+ <=> D-Fructuronate + NADH + H+ (R02454, EC 1.1.1.57). Catalysed by fructuronate reductase: ETR14_05365.
3) D-Mannonate <=> 2-Dehydro-3-deoxy-D-gluconate. D-Mannonate <=> 2-Dehydro-3-deoxy-D-gluconate + H2O (R05606, EC 4.2.1.8). Catalysed by mannonate dehydratase: uxuA (ETR14_07680); mannonate dehydratase: ETR14_16135.
4) 2-Dehydro-3-deoxy-D-gluconate <=> 2-Dehydro-3-deoxy-6-phospho-D-gluconate. ATP + 2-Dehydro-3-deoxy-D-gluconate <=> ADP + 2-Dehydro-3-deoxy-6-phospho-D-gluconate (R01541, EC 2.7.1.45). Catalysed by 2-dehydro-3-deoxygluconokinase: ETR14_05335.
5) 2-Dehydro-3-deoxy-6-phospho-D-gluconate <=> Pyruvate + D-Glyceraldehyde 3-phosphate. 2-Dehydro-3-deoxy-6-phospho-D-gluconate <=> D-Glyceraldehyde 3-phosphate + Pyruvate (R05605, EC 4.1.2.14). Catalysed by 2-dehydro-3-deoxyphosphogluconate aldolase / (4S)-4-hydroxy-2-oxoglutarate aldolase: eda (ETR14_05370).

Further reactions:
  UDP-glucose <=> UDP-glucuronate. UDP-glucose + H2O + 2 NAD+ <=> UDP-glucuronate + 2 NADH + 2 H+ (R00286, EC 1.1.1.22). Catalysed by UDPglucose 6-dehydrogenase: ETR14_05000, ETR14_14015, ETR14_17015.
  beta-D-Glucuronoside => D-Glucuronate. H2O + beta-D-Glucuronoside <=> D-Glucuronate + Alcohol (R01478, EC 3.2.1.31). Catalysed by beta-glucuronidase: ETR14_13060.
  D-Xylulose <=> D-Xylulose 5-phosphate. ATP + D-Xylulose <=> ADP + D-Xylulose 5-phosphate (R01639, EC 2.7.1.17). Catalysed by xylulokinase: xylB (ETR14_13445).
  Pectin => Pectate. Pectin + n H2O <=> n Methanol + Pectate (R02362, EC 3.1.1.11). Catalysed by pectinesterase: ETR14_25605.
  D-Glucose 1-phosphate => UDP-glucose. UTP + D-Glucose 1-phosphate <=> Diphosphate + UDP-glucose (R00289, EC 2.7.7.9). Catalysed by UTP--glucose-1-phosphate uridylyltransferase: galU (ETR14_10945), galU (ETR14_14010).
  D-Galacturonate <=> D-Tagaturonate (R01983, EC 5.3.1.12). Catalysed by glucuronate isomerase: uxaC.
  D-Altronate => 2-Dehydro-3-deoxy-D-gluconate. D-Altronate <=> 2-Dehydro-3-deoxy-D-gluconate + H2O (R01540, EC 4.2.1.7). Catalysed by altronate hydrolase: ETR14_05360; altronate dehydratase large subunit: ETR14_03570.
  D-Xylose => D-Xylonolactone. D-Xylose + NAD+ <=> D-Xylonolactone + NADH + H+ (R01429, EC 1.1.1.175). Catalysed by D-xylose 1-dehydrogenase: ETR14_15935.
  D-Xylonolactone <=> D-Xylonate. D-Xylonolactone + H2O <=> D-Xylonate (R02427, EC 3.1.1.110). Catalysed by xylono-1,5-lactonase: ETR14_15940.
  D-Xylonate <=> 2-Dehydro-3-deoxy-D-xylonate. D-Xylonate <=> 2-Dehydro-3-deoxy-D-xylonate + H2O (R02429, EC 4.2.1.82). Catalysed by xylonate dehydratase: ETR14_02040, ETR14_15995.
  2,5-Dioxopentanoate => 2-Oxoglutarate. 2,5-Dioxopentanoate + NADP+ + H2O <=> 2-Oxoglutarate + NADPH + H+ (R00264, EC 1.2.1.26). Catalysed by 2,5-dioxopentanoate dehydrogenase: ETR14_25115.
  D-Xylose <=> D-Xylulose (R01432, EC 5.3.1.5). Catalysed by xylose isomerase: xylA (ETR14_13450).
  4-(4-Deoxy-alpha-D-gluc-4-enuronosyl)-D-galacturonate => 5-Dehydro-4-deoxy-D-glucuronate. 4-(4-Deoxy-alpha-D-gluc-4-enuronosyl)-D-galacturonate <=> 2 5-Dehydro-4-deoxy-D-glucuronate (R04382, EC 4.2.2.6). Catalysed by oligogalacturonide lyase: ETR14_06975, ETR14_13800.
  5-Dehydro-4-deoxy-D-glucuronate <=> (4S)-4,6-Dihydroxy-2,5-dioxohexanoate (R04383, EC 5.3.1.17). Catalysed by 4-deoxy-L-threo-5-hexosulose-uronate ketol-isomerase: ETR14_05345, ETR14_16560.
  Digalacturonate => 4-Deoxy-L-threo-hex-4-enopyranuronate. Digalacturonate <=> 4-Deoxy-L-threo-hex-4-enopyranuronate + D-Galacturonate (R13198, EC 4.2.2.6). Catalysed by oligogalacturonide lyase: ETR14_06975, ETR14_13800.
  2-Dehydro-3-deoxy-D-gluconate <=> (4S)-4,6-Dihydroxy-2,5-dioxohexanoate. 2-Dehydro-3-deoxy-D-gluconate + NAD+ <=> (4S)-4,6-Dihydroxy-2,5-dioxohexanoate + NADH + H+ (R01542, EC 1.1.1.127). Catalysed by 2-dehydro-3-deoxy-D-gluconate 5-dehydrogenase: kduD (ETR14_05340).
  D-Ribulose 5-phosphate <=> D-Xylulose 5-phosphate (R01529, EC 5.1.3.1). Catalysed by ribulose-phosphate 3-epimerase: ETR14_10750.
  L-Ribulose 5-phosphate <=> D-Xylulose 5-phosphate (R05850, EC 5.1.3.4). Catalysed by L-ribulose-5-phosphate 4-epimerase: ETR14_05560.

Name of this pathway: Pentose and glucuronate interconversions - Sphingosinicella sp. BN140058
KEGG pathway sphs00040
Class: Metabolism > Carbohydrate metabolism

Modules complete in this genome:
  Glucuronate degradation, glucuronate => pyruvate + glyceraldehyde-3P (M00061)
